Cell cycle organisation > mitosis and meiosis > meiotic recombination > meiotic crossover > RTR Holliday junction dissolution complex > helicase component RecQ4A
Petunia axillaris, MapMan bin assignment (PLAZA 5.0)

Identifier: 13.3.5.5.3.1
Parent bin: Cell cycle organisation > mitosis and meiosis > meiotic recombination > meiotic crossover > RTR Holliday junction dissolution complex

Genes assigned to this bin (1):
- Peaxi162Scf00011g00639
